Cellular respiration > oxidative phosphorylation > ATP synthase complex
Solanum tuberosum, MapMan bin assignment (Mercator4 v7, UniTato)

Identifier: 2.4.6
Parent bin: Cellular respiration > oxidative phosphorylation
Child terms with annotated genes: Cellular respiration > oxidative phosphorylation > ATP synthase complex > membrane MF0 subcomplex (28); Cellular respiration > oxidative phosphorylation > ATP synthase complex > peripheral MF1 subcomplex (12); Cellular respiration > oxidative phosphorylation > ATP synthase complex > assembly (4); Cellular respiration > oxidative phosphorylation > ATP synthase complex > regulation (2)

Cellular respiration > oxidative phosphorylation > ATP synthase complex > membrane MF0 subcomplex (28):
- LOC102591542 (uncharacterized LOC102591542)
- LOC102599862 (uncharacterized LOC102599862)
- PGSC0003DMG400002202
- PGSC0003DMG400011781
- PGSC0003DMG400026520
- PGSC0003DMG402006052
- Soltu.DM.03G037740
- Soltu.DM.04G014720
- Soltu.DM.04G028040
- Soltu.DM.06G005500
- Soltu.DM.06G021790
- Soltu.DM.07G003810
- Soltu.DM.07G009790
- Soltu.DM.08G013630
- Soltu.DM.09G019930
- Soltu.DM.11G025570
- Soltu.DM.12G017540
- Soltu.DM.12G017610
- Soltu.DM.12G025700
- Sotub01g020600
- Sotub01g020610
- Sotub01g047990
- Sotub02g009190
- Sotub05g017870
- Sotub06g017890
- Sotub07g011710
- Sotub08g012900
- Sotub11g013150

Cellular respiration > oxidative phosphorylation > ATP synthase complex > peripheral MF1 subcomplex (12):
- Soltu.DM.03G029270
- Soltu.DM.04G002460
- Soltu.DM.06G012160
- Soltu.DM.02G026440
- Soltu.DM.12G008640
- Soltu.DM.05G022170
- Soltu.DM.03G013790
- LOC102585919 (ATP synthase subunit delta', mitochondrial)
- Soltu.DM.01G027540
- Soltu.DM.05G004470
- Soltu.DM.03G037670
- Soltu.DM.06G021890

Cellular respiration > oxidative phosphorylation > ATP synthase complex > assembly (4):
Soltu.DM.02G003480, Soltu.DM.05G026790, Soltu.DM.11G021020, Soltu.DM.02G033750

Cellular respiration > oxidative phosphorylation > ATP synthase complex > regulation (2):
- Soltu.DM.05G025820
- Soltu.DM.11G006680
